Organism: Triticum dicoccoides
Source: MapMan bin assignment (PLAZA 5.0)

Genes assigned to this bin (5):
- LOC119301303 (receptor-like protein kinase HSL1)
- LOC119308843 (receptor-like protein kinase HSL1)
- LOC119362528 (receptor-like protein kinase HSL1)
- TRIDC2AG014300
- TRIDC3BG025780

MapMan bin: Phytohormone action > signalling peptides > NCRP (non-cysteine-rich-peptide) category > IDL-peptide activity > IDA/IDL-peptide receptor (HAESA)
Identifier: 11.10.1.5.2
Parent bin: Phytohormone action > signalling peptides > NCRP (non-cysteine-rich-peptide) category > IDL-peptide activity
